# Peptidoglycan biosynthesis - Candidatus Nanopelagicus hibericus
KEGG pathway nhi00550
Organism: Candidatus Nanopelagicus hibericus (Prokaryotes > Bacteria > Actinomycetota > Nanopelagicus)
Genes are placed on KEGG's reference pathway by orthology. The organism may not use every step.
Only part of this genome's gene assignments is listed here.
Class: Metabolism > Glycan biosynthesis and metabolism

## Reactions
UDP-N-acetyl-alpha-D-glucosamine => UDP-N-acetyl-3-(1-carboxyvinyl)-D-glucosamine. Phosphoenolpyruvate + UDP-N-acetyl-alpha-D-glucosamine <=> UDP-N-acetyl-3-(1-carboxyvinyl)-D-glucosamine + Orthophosphate (R00660, EC 2.5.1.7). Catalysed by UDP-N-acetylglucosamine 1-carboxyvinyltransferase: B1s21160_04825.
UDP-N-acetylmuramoyl-L-alanyl-gamma-D-glutamyl-L-lysine + D-Alanyl-D-alanine => UDPMurNAc(oyl-L-Ala-D-gamma-Glu-L-Lys-D-Ala-D-Ala). ATP + UDP-N-acetylmuramoyl-L-alanyl-gamma-D-glutamyl-L-lysine + D-Alanyl-D-alanine <=> ADP + Orthophosphate + UDPMurNAc(oyl-L-Ala-D-gamma-Glu-L-Lys-D-Ala-D-Ala) (R04573, EC 6.3.2.10). Catalysed by UDP-N-acetylmuramoyl-tripeptide--D-alanyl-D-alanine ligase: B1s21160_03705.
UDPMurNAc(oyl-L-Ala-D-gamma-Glu-L-Lys-D-Ala-D-Ala) + di-trans,poly-cis-Undecaprenyl phosphate => MurAc(oyl-L-Ala-D-gamma-Glu-L-Lys-D-Ala-D-Ala)-diphospho-undecaprenol. UDPMurNAc(oyl-L-Ala-D-gamma-Glu-L-Lys-D-Ala-D-Ala) + di-trans,poly-cis-Undecaprenyl phosphate <=> UMP + MurAc(oyl-L-Ala-D-gamma-Glu-L-Lys-D-Ala-D-Ala)-diphospho-undecaprenol (R05629, EC 2.7.8.13). Catalysed by phospho-N-acetylmuramoyl-pentapeptide-transferase: B1s21160_03700.
UDP-N-acetylmuramoyl-L-alanyl-gamma-D-glutamyl-meso-2,6-diaminopimelate + D-Alanyl-D-alanine => UDP-N-acetylmuramoyl-L-alanyl-D-glutamyl-6-carboxy-L-lysyl-D-alanyl-D-alanine. ATP + UDP-N-acetylmuramoyl-L-alanyl-gamma-D-glutamyl-meso-2,6-diaminopimelate + D-Alanyl-D-alanine <=> ADP + Orthophosphate + UDP-N-acetylmuramoyl-L-alanyl-D-glutamyl-6-carboxy-L-lysyl-D-alanyl-D-alanine (R04617, EC 6.3.2.10). Catalysed by UDP-N-acetylmuramoyl-tripeptide--D-alanyl-D-alanine ligase: B1s21160_03705.
UDP-N-acetylmuramoyl-L-alanyl-D-glutamyl-6-carboxy-L-lysyl-D-alanyl-D-alanine + di-trans,poly-cis-Undecaprenyl phosphate => Undecaprenyl-diphospho-N-acetylmuramoyl-L-alanyl-D-glutamyl-meso-2,6-diaminopimeloyl-D-alanyl-D-alanine. UDP-N-acetylmuramoyl-L-alanyl-D-glutamyl-6-carboxy-L-lysyl-D-alanyl-D-alanine + di-trans,poly-cis-Undecaprenyl phosphate <=> UMP + Undecaprenyl-diphospho-N-acetylmuramoyl-L-alanyl-D-glutamyl-meso-2,6-diaminopimeloyl-D-alanyl-D-alanine (R05630, EC 2.7.8.13). Catalysed by phospho-N-acetylmuramoyl-pentapeptide-transferase: B1s21160_03700.
di-trans,poly-cis-Undecaprenyl diphosphate => di-trans,poly-cis-Undecaprenyl phosphate. di-trans,poly-cis-Undecaprenyl diphosphate + H2O <=> di-trans,poly-cis-Undecaprenyl phosphate + Orthophosphate (R05627, EC 3.6.1.27). Catalysed by undecaprenyl-diphosphatase: B1s21160_03105.

## Other genes on the map
B1s21160_03690: cell division protein FtsW [K03588; EC 2.4.99.28]
